# DNA replication - Amycolatopsis acidiphila
KEGG pathway aacd03030
Organism: Amycolatopsis acidiphila (Prokaryotes > Bacteria > Actinomycetota > Amycolatopsis)
Genes are placed on KEGG's reference pathway by orthology. The organism may not use every step.
Class: Genetic Information Processing > Replication and repair

A complex network of interacting proteins and enzymes is required for DNA replication. Generally, DNA replication follows a multistep enzymatic pathway. At the DNA replication fork, a DNA helicase (DnaB or MCM complex) precedes the DNA synthetic machinery and unwinds the duplex parental DNA in cooperation with the SSB or RPA. On the leading strand, replication occurs continuously in a 5 to 3 direction, whereas on the lagging strand, DNA replication occurs discontinuously by synthesis and joining of short Okazaki fragments. In prokaryotes, the leading strand replication apparatus consists of a DNA polymerase (pol III core), a sliding clamp (beta), and a clamp loader (gamma delta complex). The DNA primase (DnaG) is needed to form RNA primers. Normally, during replication of the lagging-strand DNA template, an RNA primer is removed either by an RNase H or by the 5 to 3 exonuclease activity of DNA pol I, and the DNA ligase joins the Okazaki fragments. In eukaryotes, three DNA polymerases (alpha, delta, and epsilon) have been identified. DNA primase forms a permanent complex with DNA polymerase alpha. PCNA and RFC function as a clamp and a clamp loader. FEN 1 and RNase H1 remove the RNA from the Okazaki fragments and DNA ligase I joins the DNA.

Genes:
  LWP59_00690: 3'-5' exonuclease [K02342; EC 2.7.7.7]
  LWP59_27235: hypothetical protein [K02342; EC 2.7.7.7]
  LWP59_30690: DEDD exonuclease domain-containing protein [K02342; EC 2.7.7.7]
  dnaE (LWP59_30910): DNA polymerase III subunit alpha [K02337; EC 2.7.7.7]
  LWP59_36875: DNA polymerase III subunit gamma and tau [K02343; EC 2.7.7.7]
  LWP59_36420: DNA polymerase III subunit delta' [K02341; EC 2.7.7.7]
  holA (LWP59_09250): DNA polymerase III subunit delta [K02340; EC 2.7.7.7]
  dnaN (LWP59_00010): DNA polymerase III subunit beta [K02338; EC 2.7.7.7]
  dnaB (LWP59_40075): replicative DNA helicase [K02314; EC 5.6.2.3]
  dnaG (LWP59_09655): DNA primase [K02316; EC 2.7.7.101]
  LWP59_08450: single-stranded DNA-binding protein [K03111]
  LWP59_40040: single-stranded DNA-binding protein [K03111]
  LWP59_05070: bifunctional RNase H/acid phosphatase [K22316; EC 3.1.26.4, 3.1.3.73]
  LWP59_08230: ribonuclease HII [K03470; EC 3.1.26.4]
  polA (LWP59_14760): DNA polymerase I [K02335; EC 2.7.7.7]
  ligA (LWP59_07265): NAD-dependent DNA ligase LigA [K01972; EC 6.5.1.2]
